Base excision repair - Desulfobulbus propionicus
KEGG pathway dpr03410
Organism: Desulfobulbus propionicus (Prokaryotes > Bacteria > Thermodesulfobacteriota > Desulfobulbus)
Genes are placed on KEGG's reference pathway by orthology. The organism may not use every step.
Class: Genetic Information Processing > Replication and repair

Genes
Despr_2286: A/G-specific DNA-adenine glycosylase [K03575; EC 3.2.2.31]
Despr_0365: formamidopyrimidine-DNA glycosylase [K10563; EC 3.2.2.23, 4.2.99.18]
Despr_1002: DNA-3-methyladenine glycosylase I [K01246; EC 3.2.2.20]
Despr_2639: exodeoxyribonuclease III Xth [K01142; EC 3.1.11.2]
Despr_2710: Endonuclease IV [K01151; EC 3.1.21.2]
Despr_0748: DNA polymerase I [K02335; EC 2.7.7.7]
Despr_1779: single-stranded-DNA-specific exonuclease RecJ [K07462; EC 3.1.-.-]
Despr_2623: DNA ligase, NAD-dependent [K01972; EC 6.5.1.2]
